Organism: Chryseobacterium bernardetii. Proteins placed by automatic annotation (unreviewed entries).

Sub-pathway: CoA from (R)-pantothenate
Step 1 of 5: pantothenate kinase (EC 2.7.1.33). Genes: coaX (EG339_06465, A0A3G6T8X3)
  (R)-pantothenate + ATP = (R)-4'-phosphopantothenate + ADP + H(+) [RHEA:16373]
Step 3 of 5: phosphopantothenoylcysteine decarboxylase (EC 4.1.1.36); phosphopantothenate--cysteine ligase (CTP) (EC 6.3.2.5). Genes: coaBC (EG339_04680, A0A3G6T3K1)
  N-[(R)-4-phosphopantothenoyl]-L-cysteine + H(+) = (R)-4'-phosphopantetheine + CO2 [RHEA:16793]
  (R)-4'-phosphopantothenate + L-cysteine + CTP = N-[(R)-4-phosphopantothenoyl]-L-cysteine + CMP + diphosphate + H(+) [RHEA:19397]
Step 4 of 5: pantetheine-phosphate adenylyltransferase (EC 2.7.7.3). Genes: coaD (EG339_09080, A0A3G6TES9)
  (R)-4'-phosphopantetheine + ATP + H(+) = 3'-dephospho-CoA + diphosphate [RHEA:19801]
Step 5 of 5: dephospho-CoA kinase (EC 2.7.1.24). Genes: coaE (EG339_03070, A0A3G6TBQ3)
  3'-dephospho-CoA + ATP = ADP + CoA + H(+) [RHEA:18245]

Pathway: coenzyme A biosynthesis (cofactor biosynthesis) in Chryseobacterium bernardetii.
